Organism: Methanoregula formicica SMSP, genome GCF_000327485.1 (Euryarchaeota); 1 of 9 orthologous groups of one pathway present.

- LpxD, UDP-3-O-[3-hydroxymyristoyl] glucosamine N-acyltransferase (COG1044; EC 2.3.1.191): METFOR_RS07060 (WP_015285430.1, 186 aa)
  a UDP-3-O-[(3R)-3-hydroxyacyl]-alpha-D-glucosamine + a (3R)-hydroxyacyl-[ACP] = a UDP-2-N,3-O-bis[(3R)-3-hydroxyacyl]-alpha-D-glucosamine + holo-[ACP] + H(+)
Not found in this genome: LpxA (COG1043), LpxC (COG0774), LpxB (COG0763), LpxK (COG1663), KdsA (COG2877), KdsB (COG1212), KdtA (COG1519), LpxP (COG1560)

Pathway or system: Lipid A biosynthesis.
